One subsystem of EMBL GEMs Desulfotomaculum ruminis DSM 2154, a genome-scale metabolic model of Desulfotomaculum ruminis DSM 2154: 5 reactions and 2 genes.
The model file names no subsystems; reactions are grouped by the subsystem or pathway that their identifiers have in BiGG, VMH, KEGG or MetaCyc, so a group may be only a fragment of its pathway.

1. 2hh24dd hydratase
   H2O + 2-Hydroxyhepta-2-4-dienedioate → 4-Hydroxy-2-ketopimelate  (cytosol)

2. 4h2kpi Lyase, EC 4.1.2.52
   4-Hydroxy-2-ketopimelate → Pyruvate + Succinic semialdehyde  (cytosol)

3. 3 4 dihydroxyphenylacetate 2 3 dioxygenase, EC 1.13.11.15
   O2 + 3-4-Dihydroxyphenylacetate → H+ + 2-Hydroxy-5-carboxymethylmuconate-Semialdehyde  (cytosol)
   Genes: WP_013840417.1

4. 4 carboxy 2 hydroxymuconate 6 semialdehyde dehydrogenase, EC 1.2.1.60
   H2O + NAD+ + 2-Hydroxy-5-carboxymethylmuconate-Semialdehyde → 2 H+ + NADH + 5-Carboxymethyl-2-hydroxymuconate  (cytosol)
   Genes: WP_013843658.1

5. 5 carboxymethyl 2 hydroxymuconate delta isomerase, EC 5.3.3.10
   5-Carboxymethyl-2-hydroxymuconate → 5-Carboxy-2-oxohept-3-enedioate  (cytosol)

Subsystem: 4 hydroxyphenylacetate catabolism